Methylglyoxal degradation in Leucothrix arctica

Class: Secondary metabolite metabolism. Proteins placed by automatic annotation (unreviewed entries).

Sub-pathway: (R)-lactate from methylglyoxal
Step 2 of 2: hydroxyacylglutathione hydrolase (EC 3.1.2.6). Genes: gloB (DKT75_07860, A0A317CE57)
  an S-(2-hydroxyacyl)glutathione + H2O = a 2-hydroxy carboxylate + glutathione + H(+) [RHEA:21864]
